Organism: Zostera marina
Source: MapMan bin assignment (PLAZA 5.0)

Genes assigned to this bin (1):
- Zosma01g00150

MapMan bin: Protein homeostasis > ubiquitin-proteasome system > ubiquitin-fold protein deconjugation > RUB deconjugation > deneddylase activities > deneddylase (DEN1)
Identifier: 19.2.3.3.2.3
Parent bin: Protein homeostasis > ubiquitin-proteasome system > ubiquitin-fold protein deconjugation > RUB deconjugation > deneddylase activities
